# Starch and sucrose metabolism - Caminibacter mediatlanticus
KEGG pathway cmed00500
Organism: Caminibacter mediatlanticus (Prokaryotes > Bacteria > Campylobacterota > Caminibacter)
Projected from a reference pathway through KEGG orthologs, so not all of it need apply to this organism.
Class: Metabolism > Carbohydrate metabolism

Reactions
- D-Glucose 1-phosphate => UDP-glucose. UTP + D-Glucose 1-phosphate <=> Diphosphate + UDP-glucose (R00289, EC 2.7.7.9). Catalysed by UTP--glucose-1-phosphate uridylyltransferase: galU (FE773_01670).
- D-Glucose 1-phosphate <=> D-Glucose 6-phosphate (R08639, EC 5.4.2.2). Catalysed by phosphomannomutase / phosphoglucomutase: FE773_05130.
- D-Glucose 6-phosphate <=> D-Fructose 6-phosphate (R00771, EC 5.3.1.9). Catalysed by glucose-6-phosphate isomerase: FE773_06010.
